Target: Avpr1a
Organism: Rattus norvegicus (translated from human by orthology)
Identifier: P30560
Protein name: Vasopressin V1a receptor

Regulation collected from pathway and interaction resources:
- Avp (Vasopressin-neurophysin 2-copeptin) activates Avpr1a [CellChatDB, CellPhoneDB, CellTalkDB, EMBRACE, Fantom5, Guide2Pharma, HPMR, HPRD, ICELLNET, KEGG, Ramilowski2015, Wang, connectomeDB2020, iTALK, scConnect; PMID 10519430, 10780976, 10866830, 12446593, 15084136, 1560825, 8106369, 9264324, 9322919, 9334232, 9459574, 9864265, 9884074, 10858434]
- Oxt (Oxytocin-neurophysin 1) activates Avpr1a [CellPhoneDB, CellTalkDB, EMBRACE, Fantom5, Guide2Pharma, ICELLNET, Ramilowski2015, connectomeDB2020, iTALK, scConnect; PMID 10519430, 12660315, 8106369, 9264324, 9322919, 9334232, 9459574, 9884074, 30737392]
- Cxcl12 acts on Avpr1a [CellTalkDB; PMID 29386406]
- Grk5 acts on Avpr1a [HPRD, PhosphoPoint; PMID 10858434]
- Prkca acts on Avpr1a [HPRD, PhosphoPoint; PMID 10858434]
- Vip acts on Avpr1a [CellTalkDB; PMID 32103204]
- Signalling regulators without a cited paper, each activates Avpr1a: A6KTJ2, Gna13 [KEGG]